Pathway: Biotin metabolism - Bradyrhizobium commune
KEGG pathway bcou00780
Organism: Bradyrhizobium commune (Prokaryotes > Bacteria > Alphaproteobacteria > Bradyrhizobium)
The steps and any description are KEGG's general ones. This genome's genes are matched to them by orthology.
Class: Metabolism > Metabolism of cofactors and vitamins

[Pimeloyl-ACP biosynthesis, BioC-BioH pathway, malonyl-ACP => pimeloyl-ACP (module M00572, partly present)]
1) Malonyl-[acyl-carrier protein] => Malonyl-[acp] methyl ester. Reaction R09543. No gene is listed for this step.
2) Malonyl-[acp] methyl ester => 3-Ketoglutaryl-[acp] methyl ester. Malonyl-[acp] methyl ester + Malonyl-[acyl-carrier protein] <=> 3-Ketoglutaryl-[acp] methyl ester + CO2 + Acyl-carrier protein (R10115, EC 2.3.1.179, 2.3.1.41). Catalysed by 3-oxoacyl-[acyl-carrier-protein] synthase I: fabB (IC761_00295); 3-oxoacyl-[acyl-carrier-protein] synthase II: fabF (IC761_26640), fabF (IC761_20815), IC761_22065, IC761_22070.
3) 3-Ketoglutaryl-[acp] methyl ester => 3-Hydroxyglutaryl-[acp] methyl ester. 3-Ketoglutaryl-[acp] methyl ester + NADPH + H+ <=> 3-Hydroxyglutaryl-[acp] methyl ester + NADP+ (R10116, EC 1.1.1.100). Catalysed by 3-oxoacyl-[acyl-carrier protein] reductase: IC761_03300, IC761_09385, IC761_25555, IC761_30095, IC761_30195, IC761_30410, IC761_32705, IC761_33520, IC761_02440, IC761_04450, IC761_05525, IC761_05530, IC761_05905, IC761_11730, IC761_13115, fabG (IC761_20825), IC761_22740.
4) 3-Hydroxyglutaryl-[acp] methyl ester => Enoylglutaryl-[acp] methyl ester. 3-Hydroxyglutaryl-[acp] methyl ester <=> Enoylglutaryl-[acp] methyl ester + H2O (R10117, EC 4.2.1.59). Catalysed by 3-hydroxyacyl-[acyl-carrier-protein] dehydratase: fabZ (IC761_16875), IC761_22060.
5) Enoylglutaryl-[acp] methyl ester => Glutaryl-[acp] methyl ester. Enoylglutaryl-[acp] methyl ester + NADPH + H+ <=> Glutaryl-[acp] methyl ester + NADP+ (R10118, EC 1.3.1.10). Catalysed by enoyl-[acyl-carrier protein] reductase I: fabI (IC761_26105), fabI (IC761_00290), fabI (IC761_10170).
6) Glutaryl-[acp] methyl ester => 3-Ketopimeloyl-[acp] methyl ester. Glutaryl-[acp] methyl ester + Malonyl-[acyl-carrier protein] <=> 3-Ketopimeloyl-[acp] methyl ester + CO2 + Acyl-carrier protein (R10119, EC 2.3.1.179, 2.3.1.41). Catalysed by 3-oxoacyl-[acyl-carrier-protein] synthase I: fabB; 3-oxoacyl-[acyl-carrier-protein] synthase II: fabF, IC761_22065, IC761_22070.
7) 3-Ketopimeloyl-[acp] methyl ester => 3-Hydroxypimeloyl-[acp] methyl ester. 3-Ketopimeloyl-[acp] methyl ester + NADPH + H+ <=> 3-Hydroxypimeloyl-[acp] methyl ester + NADP+ (R10120, EC 1.1.1.100). Catalysed by 3-oxoacyl-[acyl-carrier protein] reductase: IC761_03300, IC761_09385, IC761_25555, IC761_30095, IC761_30195, IC761_30410, IC761_32705, IC761_33520, IC761_02440, IC761_04450, IC761_05525, IC761_05530, IC761_05905, IC761_11730, IC761_13115, fabG, IC761_22740.
8) 3-Hydroxypimeloyl-[acp] methyl ester => Enoylpimeloyl-[acp] methyl ester. 3-Hydroxypimeloyl-[acp] methyl ester <=> Enoylpimeloyl-[acp] methyl ester + H2O (R10121, EC 4.2.1.59). Catalysed by 3-hydroxyacyl-[acyl-carrier-protein] dehydratase: fabZ, IC761_22060.
9) Enoylpimeloyl-[acp] methyl ester => Pimeloyl-[acyl-carrier protein] methyl ester. Enoylpimeloyl-[acp] methyl ester + NADPH + H+ <=> Pimeloyl-[acyl-carrier protein] methyl ester + NADP+ (R10122, EC 1.3.1.10). Catalysed by enoyl-[acyl-carrier protein] reductase I: fabI.
10) Pimeloyl-[acyl-carrier protein] methyl ester => Pimeloyl-[acyl-carrier protein]. Reaction R09725. No gene is listed for this step.

[Further reactions]
- Biotin => Biotinyl-5'-AMP. ATP + Biotin <=> Diphosphate + Biotinyl-5'-AMP (R01074, EC 6.3.4.15). Catalysed by BirA family transcriptional regulator, biotin operon repressor / biotin---[acetyl-CoA-carboxylase] ligase: IC761_16605.
- Biotinyl-5'-AMP => Holo-[carboxylase]. Biotinyl-5'-AMP + Apo-[carboxylase] <=> AMP + Holo-[carboxylase] (R05145, EC 6.3.4.15). Catalysed by BirA family transcriptional regulator, biotin operon repressor / biotin---[acetyl-CoA-carboxylase] ligase: IC761_16605.
- Biotin sulfoxide => Biotin. Biotin sulfoxide + NADPH + H+ <=> Biotin + NADP+ + H2O (R10127, EC 1.-.-.-). Catalysed by biotin/methionine sulfoxide reductase: IC761_07260.
